Entner-Doudoroff pathway in Aeromonas lusitana

Class: Carbohydrate metabolism. Proteins placed by automatic annotation (unreviewed entries).

Member: phosphogluconate dehydratase (EC 4.2.1.12). Genes: edd (CUC44_18905, A0A2M8H579)
  6-phospho-D-gluconate = 2-dehydro-3-deoxy-6-phospho-D-gluconate + H2O [RHEA:17277]
